One subsystem of Gut microbiome atlas model msp_0069, a genome-scale metabolic model of Bacteroides vulgatus (metagenomic species pangenome msp_0069): 10 reactions.
The model file names no subsystems; reactions are grouped by the subsystem or pathway that their identifiers have in BiGG, VMH, KEGG or MetaCyc, so a group may be only a fragment of its pathway.

1. Palmitoyl-CoA:oxygen 2-oxidoreductase, EC 1.3.3.6, 1.3.99.3, 1.3.99.13, 1.3.99.-
   FADH2 + (2E)-Hexadecenoyl-CoA => FAD + Palmitoyl-CoA  (cytosol)

2. (S)-3-Hydroxybutanoyl-CoA hydro-lyase, EC 4.2.1.17
   (S)-3-Hydroxybutyryl-CoA <=> H2O + Crotonyl-CoA  (cytosol)

3. Butanoyl-CoA:oxygen 2-oxidoreductase, EC 1.3.3.6, 1.3.99.2, 1.3.99.3, 1.3.99.-
   Crotonyl-CoA + FADH2 => FAD + Butyryl-CoA  (cytosol)

4. Octanoyl-CoA:oxygen 2-oxidoreductase, EC 1.3.3.6, 1.3.99.3, 1.3.99.13, 1.3.99.-
   FADH2 + (2E)-Octenoyl-CoA => FAD + Octanoyl-CoA  (cytosol)

5. Lauroyl-CoA:(acceptor) 2,3-oxidoreductase, EC 1.3.3.6, 1.3.99.3, 1.3.99.13, 1.3.99.-
   FADH2 + (2E)-Dodecenoyl-CoA => FAD + Lauroyl-CoA  (cytosol)

6. Tetradecanoyl-CoA:(acceptor) 2,3-oxidoreductase, EC 1.3.3.6, 1.3.99.3, 1.3.99.13, 1.3.99.-
   FADH2 + (2E)-Tetradecenoyl-CoA => FAD + Myristoyl-CoA  (cytosol)

7. Hexanoyl-CoA:(acceptor) 2,3-oxidoreductase, EC 1.3.3.6, 1.3.99.2, 1.3.99.3, 1.3.99.13, 1.3.99.-
   FADH2 + (2E)-Hexenoyl-CoA => FAD + Hexanoyl-CoA  (cytosol)

8. Decanoyl-CoA:(acceptor) 2,3-oxidoreductase, EC 1.3.3.6, 1.3.99.3, 1.3.99.13, 1.3.99.-
   FADH2 + (2E)-Decenoyl-CoA => FAD + Decanoyl-CoA  (cytosol)

9. primary_alcohol:NAD+ oxidoreductase, EC 1.1.1.1, 1.1.1.71
   NADH + H+ + RCHO => NAD + 1-Alcohol  (cytosol)

10. Rubredoxin:NAD+ oxidoreductase, EC 1.18.1.1, 1.18.1.4
   NAD + Reduced rubredoxin <=> NADH + H+ + Oxidized rubredoxin  (cytosol)

Subsystem: Fatty Acid Degradation